NLGN4X
Organism: Macaca mulatta
Protein name: Neuroligin-4, X-linked (Fragment)

Receptors in cell-cell communication lists:
1. NRXN1: listed by ConnectomeDB2025; inferred from the human pair; PMID 20543817